Pyridoxal 5'-phosphate salvage in Flavobacterium pallidum

Class: Cofactor metabolism. Proteins placed by automatic annotation (unreviewed entries).

Sub-pathway: pyridoxal 5'-phosphate from pyridoxine 5'-phosphate
Step 1 of 1: pyridoxal 5'-phosphate synthase (EC 1.4.3.5). Genes: pdxH (HYN49_14075, A0A2S1SKL0)
  pyridoxine 5'-phosphate + O2 = pyridoxal 5'-phosphate + H2O2 [RHEA:15149]
  pyridoxamine 5'-phosphate + O2 + H2O = pyridoxal 5'-phosphate + H2O2 + NH4(+) [RHEA:15817]
